Organism: Populus trichocarpa
Source: PlantGSEA

Genes (1):
Potri.005G258600

Set: KEGG_LIGHT-HARVESTING_COMPLEX_II_CHLOROPHYLL_A/B_BINDING_PROTEIN_7
light-harvesting complex II chlorophyll a/b binding protein 7
